AMP biosynthesis via salvage pathway in Natronolimnobius baerhuensis

Class: Purine metabolism. Proteins placed by automatic annotation (unreviewed entries).

Sub-pathway: AMP from ADP
Step 1 of 1: adenylate kinase (EC 2.7.4.3). Genes: adk (B2G88_07960, A0A202E8P9)
  AMP + ATP = 2 ADP [RHEA:12973]
